Lipoprotein biosynthesis (N-acyl transfer) in Pengzhenrongella frigida

Class: Protein modification. Proteins placed by automatic annotation (unreviewed entries).

Member: apolipoprotein N-acyltransferase (EC 2.3.1.269). Genes: lnt (EUA98_12145, A0A4Q5MYG9)
  N-terminal S-1,2-diacyl-sn-glyceryl-L-cysteinyl-[lipoprotein] + a glycerophospholipid = N-acyl-S-1,2-diacyl-sn-glyceryl-L-cysteinyl-[lipoprotein] + a 2-acyl-sn-glycero-3-phospholipid + H(+) [RHEA:48228]
